# Streptomycin biosynthesis - Nocardia tengchongensis
KEGG pathway ntc00521
Organism: Nocardia tengchongensis (Prokaryotes > Bacteria > Actinomycetota > Nocardia)
Projected from a reference pathway through KEGG orthologs, so not all of it need apply to this organism.
Class: Metabolism > Biosynthesis of other secondary metabolites

Streptomycin is an aminocyclitol-aminoglycoside antibiotic produced by Streptomyces griseus. Streptomycin consists of aminocyclitol (streptidine), 6-deoxyhexose (streptose), and N-methyl-L-glucosamine moieties, which are formed by independent biosynthetic pathways. All of the moieties are derived from D-glucose. The streptidine moiety is synthesized via myo-inositol, which is then oxidized at C-1 and transaminated to give scyllo-inosamine. After phosphorylation, the compound is transamidinated by arginine. The same procedure is repeated at the C-3 position. The streptose moiety is made from D-glucose via a dTDP-glucose pathway. The exact biosynthetic route for the N-methyl-L-glucosamine moiety is unknown, though the biosynthetic gene cluster have been proposed.

dTDP-L-Rha biosynthesis, Glc-1P => dTDP-L-Rha (module M00793, complete in this genome)
Step 1: D-Glucose 1-phosphate => dTDP-glucose. dTTP + D-Glucose 1-phosphate <=> Diphosphate + dTDP-glucose (R02328, EC 2.7.7.24). Catalysed by glucose-1-phosphate thymidylyltransferase: rfbA (KHQ06_06875).
Step 2: dTDP-glucose => dTDP-4-oxo-6-deoxy-D-glucose. dTDP-glucose <=> dTDP-4-oxo-6-deoxy-D-glucose + H2O (R06513, EC 4.2.1.46). Catalysed by dTDP-glucose 4,6-dehydratase: rfbB (KHQ06_06890).
Step 3: dTDP-4-oxo-6-deoxy-D-glucose <=> dTDP-4-dehydro-beta-L-rhamnose (R06514, EC 5.1.3.13). Catalysed by dTDP-4-dehydrorhamnose 3,5-epimerase: KHQ06_06870, rfbC (KHQ06_21015).
Step 4: dTDP-4-dehydro-beta-L-rhamnose => dTDP-L-rhamnose. dTDP-L-rhamnose + NADP+ <=> dTDP-4-dehydro-beta-L-rhamnose + NADPH + H+ (R02777, EC 1.1.1.133). Catalysed by dTDP-4-dehydrorhamnose reductase: rfbD (KHQ06_12745).

Further reactions
- D-Glucose 1-phosphate <=> D-Glucose 6-phosphate (R08639, EC 5.4.2.2). Catalysed by phosphoglucomutase: pgm (KHQ06_14420).
- D-Glucose 6-phosphate <=> 1D-myo-Inositol 3-phosphate (R07324, EC 5.5.1.4). Catalysed by myo-inositol-1-phosphate synthase: KHQ06_05195.
- 1D-myo-Inositol 3-phosphate => myo-Inositol. 1D-myo-Inositol 3-phosphate + H2O <=> myo-Inositol + Orthophosphate (R01187, EC 3.1.3.25). Catalysed by myo-inositol-1(or 4)-monophosphatase: KHQ06_08140, KHQ06_18200, KHQ06_30555.
- myo-Inositol => 2,4,6/3,5-Pentahydroxycyclohexanone. myo-Inositol + NAD+ <=> 2,4,6/3,5-Pentahydroxycyclohexanone + NADH + H+ (R01183, EC 1.1.1.18). Catalysed by myo-inositol 2-dehydrogenase / D-chiro-inositol 1-dehydrogenase: KHQ06_20300.
- D-Glucose => D-Glucose 6-phosphate. ATP + D-Glucose <=> ADP + D-Glucose 6-phosphate (R00299, EC 2.7.1.2). Catalysed by glucokinase: KHQ06_17555.

Modules complete in this genome
- dTDP-L-Rha biosynthesis, Glc-1P => dTDP-L-Rha (M00793)
